Pathway: glycogen degradation pathway
Species: Heterocephalus glaber
Database: Rat Genome Database Pathway Ontology annotations
Description: Those metabolic reactions involved in the breakdown of glycogen to glucose-6-phosphate. Glucose-6-phosphate can then be dephosphorylated to glucose or it can be utilized via glycolysis for energy production; an alternative pathway of G6P utilization is the oxidative phase of the pentose phosphate shunt. A small percentage of glucose-6-phosphate can be converted to hexosamines.
Identifier: PW:0000534
Parent terms: is a glycogen metabolic pathway; is a glucose biosynthesis pathway
Evidence codes: ISO sequence orthology

Genes annotated directly (23):
- Pygb (glycogen phosphorylase B): ISO PMID:11340058
- Phka2 (phosphorylase kinase regulatory subunit alpha 2): ISO PMID:10487978
- Phkg1 (phosphorylase kinase catalytic subunit gamma 1): ISO PMID:10487978
- Pgm2 (phosphoglucomutase 2): ISO PMID:9549096
- Ppp1ca (protein phosphatase 1 catalytic subunit alpha): ISO PMID:14715909; ISO PMID:7720853
- Ppp1r3b (protein phosphatase 1 regulatory subunit 3B): ISO PMID:11716774; ISO PMID:14715909
- Agl (amylo-alpha-1,6-glucosidase and 4-alpha-glucanotransferase): ISO PMID:11766064
- Phkb (phosphorylase kinase regulatory subunit beta): ISO PMID:10487978
- Calm2 (calmodulin 2): ISO PMID:10487978
- Pgm1 (phosphoglucomutase 1): ISO PMID:9549096
- Calm3 (calmodulin 3): ISO PMID:10487978
- Ppp1r3a (protein phosphatase 1 regulatory subunit 3A): ISO PMID:14715909
- Ppp1r3d (protein phosphatase 1 regulatory subunit 3D): ISO PMID:11716774
- Ppp1r3c (protein phosphatase 1 regulatory subunit 3C): ISO PMID:11716774
- Phkg2 (phosphorylase kinase catalytic subunit gamma 2): ISO PMID:10487978
- Pgm3 (phosphoglucomutase 3): ISO PMID:9549096
- Ppp1r3e (protein phosphatase 1 regulatory subunit 3E): ISO PMID:15752363
- Calm1 (calmodulin 1): ISO PMID:10487978
- Ppp1cc (protein phosphatase 1 catalytic subunit gamma): ISO PMID:14715909
- Pygm (glycogen phosphorylase, muscle associated): ISO PMID:11340058; ISO PMID:11692172
- Pygl (glycogen phosphorylase L): ISO PMID:11340058; ISO PMID:15138155
- Ppp1cb (protein phosphatase 1 catalytic subunit beta): ISO PMID:14715909; ISO PMID:7720853
- Phka1 (phosphorylase kinase regulatory subunit alpha 1): ISO PMID:10487978
